Flp/Tad pili in Massilia antarctica P8398

Genome GCF_015689335.1 (Betaproteobacteria); 10 of 12 orthologous groups present.

- CpaA, Flp/Tad pilus assembly peptidase CpaA/TadV (COG4960): IV454_RS09225 (WP_206091237.1, 177 aa), IV454_RS10850 (WP_206091460.1, 194 aa)
- CpaB, Flp/Tad pilus assembly protein CpaB/RcpC (COG3745): IV454_RS09235 (WP_206091239.1, 292 aa), IV454_RS10845 (WP_206091459.1, 280 aa)
- CpaC, Flp/Tad pilus assembly secretin CpaC/RcpA (COG4964): IV454_RS09240 (WP_206091240.1, 510 aa), IV454_RS10840 (WP_206091458.1, 500 aa)
- CpaE, Flp/Tad pilus assembly ATPase CpaE/TadZ, contains N-terminal REC/TadZ_N domain (COG4963): IV454_RS09265 (WP_206091245.1, 391 aa), IV454_RS10805 (WP_206091451.1, 402 aa)
- CpaF, Flp/Tad pilus assembly ATPase CpaF/TadA (COG4962): IV454_RS09270 (WP_206091246.1, 448 aa), IV454_RS10800 (WP_206091450.1, 448 aa)
- Flp, Flp/Tad pilus pilin protein Flp (COG3847): IV454_RS09220 (WP_206091236.1, 58 aa), IV454_RS10825 (WP_206091455.1, 67 aa), IV454_RS10830 (WP_206091456.1, 67 aa)
- TadB, Flp/Tad pilus assembly platform protein TadB (COG4965): IV454_RS09275 (WP_206091247.1, 325 aa), IV454_RS10795 (WP_206091449.1, 335 aa)
- TadC, Flp/Tad pilus assembly platform protein TadC (COG2064): IV454_RS09280 (WP_206091248.1, 311 aa), IV454_RS10790 (WP_206091448.1, 302 aa)
- TadD, Flp/Tad pilus assembly pilotin TadD, contains TPR repeats (COG5010): IV454_RS08830 (WP_206091172.1, 922 aa), IV454_RS10695 (WP_206091435.1, 617 aa), IV454_RS21460 (WP_206087744.1, 471 aa), IV454_RS23490 (WP_206088085.1, 927 aa), IV454_RS23880 (WP_206088156.1, 207 aa), IV454_RS24010 (WP_206088172.1, 382 aa)
- TadE, Flp/Tad pilus assembly protein TadE/TadG (TadG includes C-terminal von Willebrand factor A (vWFA) domain) (COG4961): IV454_RS09260 (WP_206091244.1, 192 aa), IV454_RS10810 (WP_206091452.1, 147 aa)
Not found in this genome: RcpB (COG6008), TadF (COG6007)
